Glycine, serine, alanine, and threonine metabolism in Komagataeibacter hansenii ATCC 23769
Subsystem of EMBL GEMs Komagataeibacter hansenii ATCC 23769, a genome-scale metabolic model of Komagataeibacter hansenii ATCC 23769. It holds 3 reactions and 2 genes.
The model file names no subsystems; reactions are grouped by the subsystem or pathway that their identifiers have in BiGG, VMH, KEGG or MetaCyc, so a group may be only a fragment of its pathway.

1. HSDx, EC 1.1.1.3
   L-Homoserine + NAD+ <=> L-Aspartate 4-semialdehyde + H+ + NADH  (cytosol)
   Genes: WP_003622205.1

2. L-allo-Threonine Aldolase (THRA2i), EC 4.1.2.5
   L-Allo-threonine => Acetaldehyde + Glycine  (cytosol)
   Genes: WP_003620225.1

3. Threonine aldolase (THRAi), EC 4.1.2.5
   L-Threonine => Acetaldehyde + Glycine  (cytosol)
   Genes: WP_003620225.1